Pathway: Glycerolipid metabolism - Aquicella siphonis
KEGG pathway asip00561
Organism: Aquicella siphonis (Prokaryotes > Bacteria > other Gammaproteobacteria > Aquicella)
Derived from the reference map by orthology, which does not show that the pathway is active here.
Class: Metabolism > Lipid metabolism

Reactions:
1-Acyl-sn-glycerol 3-phosphate => Phosphatidate. Phosphatidate + CoA <=> 1-Acyl-sn-glycerol 3-phosphate + Acyl-CoA (R02241, EC 2.3.1.51). Catalysed by 1-acyl-sn-glycerol-3-phosphate acyltransferase: plsC (AQUSIP_01010).
Glycerol => sn-Glycerol 3-phosphate. ATP + Glycerol <=> ADP + sn-Glycerol 3-phosphate (R00847, EC 2.7.1.30). Catalysed by glycerol kinase: glpK (AQUSIP_23730).
Acyl phosphate + sn-Glycerol 3-phosphate => 1-Acyl-sn-glycerol 3-phosphate. Acyl phosphate + sn-Glycerol 3-phosphate <=> 1-Acyl-sn-glycerol 3-phosphate + Orthophosphate (R12241, EC 2.3.1.275). Catalysed by acyl phosphate:glycerol-3-phosphate acyltransferase: plsY (AQUSIP_03010).
1,2-Diacyl-sn-glycerol => Phosphatidate. ATP + 1,2-Diacyl-sn-glycerol <=> ADP + Phosphatidate (R02240, EC 2.7.1.107). Catalysed by diacylglycerol kinase (ATP): dgkA (AQUSIP_02340).
D-Glyceraldehyde <=> D-Glycerate. D-Glyceraldehyde + NAD+ + H2O <=> D-Glycerate + NADH + H+ (R01752, EC 1.2.1.3). Catalysed by aldehyde dehydrogenase (NAD+): alkH (AQUSIP_26300).
Glycerol <=> D-Glyceraldehyde. Glycerol + NADP+ <=> D-Glyceraldehyde + NADPH + H+ (R01041, EC 1.1.1.2). Catalysed by alcohol dehydrogenase (NADP+): adhC2 (AQUSIP_23120).
Acyl-[acyl-carrier protein] => Acyl phosphate. Acyl-[acyl-carrier protein] + Orthophosphate <=> Acyl phosphate + Acyl-carrier protein (R12240, EC 2.3.1.274). Catalysed by phosphate acyltransferase: plsX (AQUSIP_12230).
